A KEGG organism pathway
Organism: Massilia varians (Prokaryotes > Bacteria > Betaproteobacteria > Massilia)
Genes are placed on KEGG's reference pathway by orthology. The organism may not use every step.

Reaction sequence 1
1. Phosphatidate => CDP-diacylglycerol. CTP + Phosphatidate <=> Diphosphate + CDP-diacylglycerol (R01799, EC 2.7.7.41). Catalysed by phosphatidate cytidylyltransferase: MasN3_31200.
2. CDP-diacylglycerol => Phosphatidylserine. CDP-diacylglycerol + L-Serine <=> CMP + Phosphatidylserine (R01800, EC 2.7.8.8). Catalysed by CDP-diacylglycerol---serine O-phosphatidyltransferase: MasN3_36150, pssA (MasN3_49530).
3. Phosphatidylserine => Phosphatidylethanolamine. Phosphatidylserine <=> Phosphatidylethanolamine + CO2 (R02055, EC 4.1.1.65). Catalysed by phosphatidylserine decarboxylase: psd (MasN3_22960).

Further reactions
  1,2-Diacyl-sn-glycerol => Phosphatidate. ATP + 1,2-Diacyl-sn-glycerol <=> ADP + Phosphatidate (R02240, EC 2.7.1.107). Catalysed by diacylglycerol kinase (ATP): dgkA_1 (MasN3_27000), dgkA_2 (MasN3_41890).
  sn-Glycero-3-phosphocholine => sn-Glycerol 3-phosphate + Choline. sn-Glycero-3-phosphocholine + H2O <=> Choline + sn-Glycerol 3-phosphate (R01030, EC 3.1.4.46). Catalysed by glycerophosphoryl diester phosphodiesterase: ugpQ (MasN3_15080).
  sn-Glycerol 3-phosphate <=> Glycerone phosphate. sn-Glycerol 3-phosphate + NAD+ <=> Glycerone phosphate + NADH + H+ (R00842, EC 1.1.1.94). Catalysed by glycerol-3-phosphate dehydrogenase (NAD(P)+): gpsA (MasN3_04600).
  1-Acyl-sn-glycerol 3-phosphate => Phosphatidate. Phosphatidate + CoA <=> 1-Acyl-sn-glycerol 3-phosphate + Acyl-CoA (R02241, EC 2.3.1.51). Catalysed by 1-acyl-sn-glycerol-3-phosphate acyltransferase: MasN3_44800, MasN3_44900.
  sn-Glycerol 3-phosphate <=> Glycerone phosphate. sn-Glycerol 3-phosphate + NADP+ <=> Glycerone phosphate + NADPH + H+ (R00844, EC 1.1.1.94). Catalysed by glycerol-3-phosphate dehydrogenase (NAD(P)+): gpsA.
  sn-Glycerol 3-phosphate <=> Glycerone phosphate. sn-Glycerol 3-phosphate + FAD <=> Glycerone phosphate + FADH2 (R00848, EC 1.1.5.3). Catalysed by glycerol-3-phosphate dehydrogenase: glpD (MasN3_32610).
  sn-Glycerol 3-phosphate => 1-Acyl-sn-glycerol 3-phosphate. Acyl phosphate + sn-Glycerol 3-phosphate <=> 1-Acyl-sn-glycerol 3-phosphate + Orthophosphate (R12241, EC 2.3.1.275). Catalysed by acyl phosphate:glycerol-3-phosphate acyltransferase: plsY (MasN3_44360).
  sn-Glycero-3-phosphoethanolamine => Ethanolamine + sn-Glycerol 3-phosphate. sn-Glycero-3-phosphoethanolamine + H2O <=> Ethanolamine + sn-Glycerol 3-phosphate (R01470, EC 3.1.4.46). Catalysed by glycerophosphoryl diester phosphodiesterase: ugpQ.
  CDP-diacylglycerol => Phosphatidylglycerophosphate. CDP-diacylglycerol + sn-Glycerol 3-phosphate <=> CMP + Phosphatidylglycerophosphate (R01801, EC 2.7.8.5). Catalysed by CDP-diacylglycerol---glycerol-3-phosphate 3-phosphatidyltransferase: pgsA (MasN3_33830).
  Phosphatidylglycerol => Cardiolipin. 2 Phosphatidylglycerol <=> Cardiolipin + Glycerol (R07390, EC 2.7.8.-). Catalysed by cardiolipin synthase A/B: clsB (MasN3_07870), MasN3_18980, cls (MasN3_48790).
  Phosphatidylglycerol => Cardiolipin. Phosphatidylglycerol + Phosphatidylethanolamine <=> Cardiolipin + Ethanolamine (R11062, EC 2.7.8.-). Catalysed by cardiolipin synthase C: MasN3_09630.

The pathway described above: Glycerophospholipid metabolism - Massilia varians
KEGG pathway mvar00564
Class: Metabolism > Lipid metabolism

Modules complete in this genome
  Phosphatidylethanolamine (PE) biosynthesis, PA => PS => PE (M00093)
